Organism: Physcomitrium patens
Source: MapMan bin assignment (MapMan store resource 542)

NADH:cytochrome-b5 reductase (2):
pp3c1_15390v3.1, pp3c2_21100v3.1

Shuttle hemoprotein (4):
pp3c14_25320v3.1, pp3c10_10860v3.1, pp3c22_6000v3.1, pp3c21_6830v3.1

MapMan bin: Cell wall organisation > cutin and suberin > cuticular lipid formation > alkane-forming pathway > CER1-CER3 alkane-forming complex > electron supply module
Identifier: 21.9.1.7.1.3
Parent bin: Cell wall organisation > cutin and suberin > cuticular lipid formation > alkane-forming pathway > CER1-CER3 alkane-forming complex
Child terms with annotated genes: Cell wall organisation > cutin and suberin > cuticular lipid formation > alkane-forming pathway > CER1-CER3 alkane-forming complex > electron supply module > NADH:cytochrome-b5 reductase (CBR) (2); Cell wall organisation > cutin and suberin > cuticular lipid formation > alkane-forming pathway > CER1-CER3 alkane-forming complex > electron supply module > electron shuttle hemoprotein (Cyt-b5) (4)
